A KEGG organism pathway
Organism: Microbulbifer sp. THAF38 (Prokaryotes > Bacteria > other Gammaproteobacteria > Microbulbifer)
The steps and any description are KEGG's general ones. This genome's genes are matched to them by orthology.

Genes:
- bbsF3 (FIU95_19275): Succinyl-CoA:(R)-benzylsuccinate CoA-transferase subunit BbsF [K01796; EC 5.1.99.4]
- fadK (FIU95_07560): Short-chain-fatty-acid--CoA ligase [K01897; EC 6.2.1.3]
- lcfB2 (FIU95_08760): Long-chain-fatty-acid--CoA ligase [K01897; EC 6.2.1.3]
- lcfB3 (FIU95_12015): Long-chain-fatty-acid--CoA ligase [K01897; EC 6.2.1.3]
- fadD (FIU95_13200): Long-chain-fatty-acid--CoA ligase [K01897; EC 6.2.1.3]
- FIU95_16450: Long-chain-fatty-acid--CoA ligase FadD15 [K01897; EC 6.2.1.3]
- menE (FIU95_18575): 2-succinylbenzoate--CoA ligase [K01897; EC 6.2.1.3]
- nudC (FIU95_12960): NADH pyrophosphatase [K03426; EC 3.6.1.22]
- icd (FIU95_09290): Isocitrate dehydrogenase [NADP] [K00031; EC 1.1.1.42]
- yngG (FIU95_01610): Hydroxymethylglutaryl-CoA lyase YngG [K01640; EC 4.1.3.4]
- katA (FIU95_00145): Catalase [K03781; EC 1.11.1.6]
- katB (FIU95_01505): Catalase precursor [K03781; EC 1.11.1.6]
- sodB (FIU95_05760): Superoxide dismutase [Fe] [K04564; EC 1.15.1.1]

Name of this pathway: Peroxisome - Microbulbifer sp. THAF38
KEGG pathway mict04146
Class: Cellular Processes > Transport and catabolism
